Organism: Fragaria vesca
Source: MapMan bin assignment (PLAZA 5.0)

Genes assigned to this bin (2):
- FvH4_5g20890
- FvH4_7g08910

MapMan bin: Cellular respiration > oxidative phosphorylation > ATP synthase complex > peripheral MF1 subcomplex > subunit delta_
Identifier: 2.4.6.2.5
Parent bin: Cellular respiration > oxidative phosphorylation > ATP synthase complex > peripheral MF1 subcomplex
